Organism: Ananas comosus
Source: MapMan bin assignment (PLAZA 5.0)

Genes assigned to this bin (1):
- Aco015060

MapMan bin: DNA damage response > DNA repair polymerase activities > DNA polymerase zeta heterodimer > processivity subunit REV7
Identifier: 14.2.6.2
Parent bin: DNA damage response > DNA repair polymerase activities > DNA polymerase zeta heterodimer
